Organism: Beta vulgaris
Source: MapMan bin assignment (PLAZA 5.0)

Genes assigned to this bin (1):
- EL10Ac5g12961

MapMan bin: Coenzyme metabolism > tetrahydrofolate metabolism > p-aminobenzoate biosynthesis > aminodeoxychorismate synthase
Identifier: 7.5.1.1
Parent bin: Coenzyme metabolism > tetrahydrofolate metabolism > p-aminobenzoate biosynthesis
